Disease: Diamond-Blackfan anemia 20
Species: Mus musculus
Database: Rat Genome Database disease ontology annotations
Description: A Diamond-Blackfan anemia that has material basis in heterozygous mutation in the RPS15A gene on chromosome 16p12.3.
Identifier: DOID:0111891
Synonyms: DBA20; RPS15A-related Diamond-Blackfan anemia
Parent terms: is a autosomal dominant disease; is a Diamond-Blackfan anemia
Evidence codes: ISO sequence orthology

Genes annotated directly (1):
- Rps15a (ribosomal protein S15A): ISO from ClinVar; ISO from OMIM
